# Butanoate metabolism - Phocaeicola vulgatus
KEGG pathway bvu00650
Organism: Phocaeicola vulgatus (Prokaryotes > Bacteria > Bacteroidota > Phocaeicola)
Projected from a reference pathway through KEGG orthologs, so not all of it need apply to this organism.
Class: Metabolism > Carbohydrate metabolism

Reactions:
* L-Glutamate => 4-Aminobutanoate. L-Glutamate <=> 4-Aminobutanoate + CO2 (R00261, EC 4.1.1.15). Catalysed by glutamate decarboxylase: BVU_3895.
* Propan-2-ol <=> Acetone. Propan-2-ol + NAD+ <=> Acetone + NADH + H+ (R10703, EC 1.1.1.-). Catalysed by alcohol dehydrogenase: BVU_3770.
* Succinate <=> Fumarate. Quinone + Succinate <=> Hydroquinone + Fumarate (R02164, EC 1.3.5.1). Catalysed by succinate dehydrogenase flavoprotein subunit: BVU_1240; succinate dehydrogenase iron-sulfur subunit: BVU_1241; succinate dehydrogenase cytochrome b subunit: BVU_1239.
* Pyruvate => Acetyl-CoA. Acetyl-CoA + Formate <=> CoA + Pyruvate (R00212, EC 2.3.1.54). Catalysed by formate C-acetyltransferase: BVU_2880.
* Pyruvate => (S)-2-Acetolactate. (S)-2-Acetolactate + CO2 <=> 2 Pyruvate (R00226, EC 2.2.1.6). Catalysed by acetolactate synthase I/II/III large subunit: BVU_2555; acetolactate synthase I/III small subunit: BVU_2556.
* Pyruvate => Acetyl-CoA. 2 Reduced ferredoxin + Acetyl-CoA + CO2 + 2 H+ <=> 2 Oxidized ferredoxin + Pyruvate + CoA (R01196, EC 1.2.7.1, 1.2.7.11). Catalysed by 2-oxoglutarate/2-oxoacid ferredoxin oxidoreductase subunit alpha: BVU_0979, BVU_0986, BVU_2313; 2-oxoglutarate/2-oxoacid ferredoxin oxidoreductase subunit beta: BVU_0978, BVU_0985, BVU_2311; pyruvate-ferredoxin/flavodoxin oxidoreductase: BVU_3787.
* Butanoyl-CoA <=> Butanoylphosphate. Butanoyl-CoA + Orthophosphate <=> CoA + Butanoylphosphate (R01174, EC 2.3.1.19). Catalysed by phosphate butyryltransferase: BVU_1319.
* Butanoic acid <=> Butanoylphosphate. ATP + Butanoic acid <=> ADP + Butanoylphosphate (R01688, EC 2.7.2.7). Catalysed by butyrate kinase: BVU_1320.
* Glutaconyl-1-CoA => Crotonoyl-CoA. Glutaconyl-1-CoA <=> Crotonoyl-CoA + CO2 (R03028, EC 1.3.8.6, 7.2.4.5). Catalysed by carboxybiotin decarboxylase: BVU_1976, BVU_2488; glutaconyl-CoA/methylmalonyl-CoA decarboxylase subunit gamma: BVU_2489.

Compounds on the reference map, across all species:
Pyruvate; Acetyl-CoA; L-Glutamate; 2-Oxoglutarate; Succinate; Succinyl-CoA; Fumarate; Methanol; Butanoyl-CoA; Acetoacetate; Acetone; Succinate semialdehyde; Butanoic acid; Acetoacetyl-CoA; 4-Aminobutanoate; (S)-3-Hydroxy-3-methylglutaryl-CoA; (R)-Malate; Diacetyl; (R)-Acetoin; Crotonoyl-CoA; 4-Hydroxybutanoic acid; (R)-3-Hydroxybutanoate; (S)-3-Hydroxybutanoyl-CoA; Maleic acid; Butanal; (S)-Acetoin; Propan-2-ol; Vinylacetyl-CoA; Glutaconyl-1-CoA; Butanoylphosphate; 2-Hydroxyglutarate; (R,R)-Butane-2,3-diol; (S,S)-Butane-2,3-diol; 2-Hydroxyglutaryl-CoA; (R)-3-Hydroxybutanoyl-CoA; (R)-3-((R)-3-Hydroxybutanoyloxy)butanoate; (S)-2-Acetolactate; 1-Butanol; Poly-beta-hydroxybutyrate; 3-Butynoate; 3-Butyn-1-al; 3-Butyn-1-ol; 4-Hydroxybutyryl-CoA; Methyl acetate; meso-2,3-Butanediol; Propane; Butane

Related pathways:
* Glycolysis / Gluconeogenesis; Citrate cycle (TCA cycle); Alanine, aspartate and glutamate metabolism; Arginine and proline metabolism; Pyruvate metabolism; Vitamin B6 metabolism
